MapMan bin: Photosynthesis > photophosphorylation > photosystem II > photosynthetic acclimation > regulatory phosphorylation
Species: Dioscorea dumetorum
Database: MapMan bin assignment (PLAZA 5.0)
Identifier: 1.1.1.5.1
Parent bin: Photosynthesis > photophosphorylation > photosystem II > photosynthetic acclimation
Child terms with annotated genes: Photosynthesis > photophosphorylation > photosystem II > photosynthetic acclimation > regulatory phosphorylation > protein kinase (STN7) (1); Photosynthesis > photophosphorylation > photosystem II > photosynthetic acclimation > regulatory phosphorylation > protein kinase (STN8) (3); Photosynthesis > photophosphorylation > photosystem II > photosynthetic acclimation > regulatory phosphorylation > phosphatase (PPH1/TAP38) (1); Photosynthesis > photophosphorylation > photosystem II > photosynthetic acclimation > regulatory phosphorylation > phosphatase (PBCP) (1)

Photosynthesis > photophosphorylation > photosystem II > photosynthetic acclimation > regulatory phosphorylation > protein kinase (STN7) (1):
DDU027G0022

Photosynthesis > photophosphorylation > photosystem II > photosynthetic acclimation > regulatory phosphorylation > protein kinase (STN8) (3):
- DDU237G0005
- DDU236G0003
- DDU272G0269

Photosynthesis > photophosphorylation > photosystem II > photosynthetic acclimation > regulatory phosphorylation > phosphatase (PPH1/TAP38) (1):
DDU613G0102

Photosynthesis > photophosphorylation > photosystem II > photosynthetic acclimation > regulatory phosphorylation > phosphatase (PBCP) (1):
- DDU059G0058
